Path2Models BMID000000141841: Fatty acid biosynthesis
Organism: Burkholderia thailandensis (strain E264 / ATCC 700388 / DSM 13276 / CIP 106301)
45 reactions and 34 genes.
The model assigns no subsystems; reactions are grouped by the KEGG pathway of their KEGG reaction, so a group may be only a fragment of its pathway. Arrows are two-way because the pipeline did not curate directions.

reaction | equation | compartment | EC | gene rule | PMID
MNXR1839_i: R07765 | H(+) + NADH(2-) + (2E)-Octadecenoyl-[acp] <=> Octadecanoyl-[acyl-carrier protein] + NAD(+) | intracellular | 1.3.1.93 | fabI or fabI | -
MNXR59480_i: Acyl-[acyl-carrier-protein],hydrogen-donor:oxygen oxidoreductase | Oleoyl-[acyl-carrier protein] + 2 H2O + an oxidized electron acceptor <=> Octadecanoyl-[acyl-carrier protein] + AH2 + dioxygen | intracellular | 1.14.19.2 | BTH_RS16160 or BTH_RS01445 or BTH_RS01460 | -
MNXR1835_i: Hexadecanoyl-[acyl-carrier protein]:malonyl-CoA C-acyltransferase(decarboxylating, oxoacyl- and enoyl-reducing) | H(+) + NADH(2-) + trans-Hexadec-2-enoyl-[acp] <=> NAD(+) + palmitoyl-[acyl-carrier protein] | intracellular | 1.3.1.9, 2.3.1.86 | fabI or fabI | -
MNXR36453_i: R07762 | CO(2) + 3-Oxostearoyl-[acp] + holo-[acyl-carrier protein] <=> carboxyacetyl-[acyl-carrier protein] + palmitoyl-[acyl-carrier protein] | intracellular | 2.3.1.179, 2.3.1.199, 2.3.1.41 | fabF | -
MNXR1836_i: Hexadecanoyl-[acyl-carrier protein:malonyl-CoA C-acyltransferase(decarboxylating, oxoacyl- and enoyl-reducing and thioester-hydrolysing) | H(+) + trans-Hexadec-2-enoyl-[acp] + NADPH <=> NADP(+) + palmitoyl-[acyl-carrier protein] | intracellular | 1.3.1.10, 2.3.1.85 | fabI or fabI | -
MNXR192_i: R07763 | H(+) + 3-Oxostearoyl-[acp] + NADPH <=> 3-Hydroxyoctadecanoyl-[acp] + NADP(+) | intracellular | 1.1.1.100 | BTH_RS16665 or BTH_RS17385 or fabG or BTH_RS01655 or BTH_RS05920 or BTH_RS07860 or BTH_RS08180 | -
MNXR148_i: R07764 | H2O + (2E)-Octadecenoyl-[acp] <=> 3-Hydroxyoctadecanoyl-[acp] | intracellular | 4.2.1.134 | fabZ | -
MNXR190_i: (3R)-3-Hydroxypalmitoyl-[acyl-carrier-protein]:NADP+ oxidoreductase | H(+) + 3-oxopalmitoyl-[acyl-carrier protein] + NADPH <=> (3R)-3-Hydroxypalmitoyl-[acyl-carrier protein] + NADP(+) | intracellular | 1.1.1.100, 2.3.1.85, 2.3.1.86 | BTH_RS16665 or BTH_RS17385 or fabG or BTH_RS01655 or BTH_RS05920 or BTH_RS07860 or BTH_RS08180 | -
MNXR146_i: (3R)-3-Hydroxypalmitoyl-[acyl-carrier-protein] hydro-lyase | H2O + trans-Hexadec-2-enoyl-[acp] <=> (3R)-3-Hydroxypalmitoyl-[acyl-carrier protein] | intracellular | 2.3.1.85, 2.3.1.86, 4.2.1.59, 4.2.1.61 | fabZ | -
MNXR188_i: (3R)-3-Hydroxytetradecanoyl-[acyl-carrier-protein]:NADP+ oxidoreductase | H(+) + 3-Oxotetradecanoyl-[acp] + NADPH <=> (3R)-3-Hydroxytetradecanoyl-[acyl-carrier protein] + NADP(+) | intracellular | 1.1.1.100, 2.3.1.85, 2.3.1.86 | BTH_RS16665 or BTH_RS17385 or fabG or BTH_RS01655 or BTH_RS05920 or BTH_RS07860 or BTH_RS08180 | -
MNXR144_i: (3R)-3-Hydroxypalmitoyl-[acyl-carrier-protein] hydro-lyase | H2O + trans-Tetradec-2-enoyl-[acp] <=> (3R)-3-Hydroxytetradecanoyl-[acyl-carrier protein] | intracellular | 2.3.1.85, 2.3.1.86, 4.2.1.59, 4.2.1.61 | fabZ | -
MNXR186_i: (3R)-3-Hydroxydodecanoyl-[acyl-carrier-protein]:NADP+ oxidoreductase | H(+) + 3-Oxododecanoyl-[acp] + NADPH <=> (R)-3-Hydroxydodecanoyl-[acp] + NADP(+) | intracellular | 1.1.1.100, 2.3.1.85, 2.3.1.86 | BTH_RS16665 or BTH_RS17385 or fabG or BTH_RS01655 or BTH_RS05920 or BTH_RS07860 or BTH_RS08180 | -
MNXR142_i: (3R)-3-Hydroxybutanoyl-[acyl-carrier-protein] hydro-lyase | H2O + trans-Dodec-2-enoyl-[acp] <=> (R)-3-Hydroxydodecanoyl-[acp] | intracellular | 2.3.1.85, 2.3.1.86, 4.2.1.58, 4.2.1.59, 4.2.1.60, 4.2.1.61 | fabZ | -
MNXR185_i: (3R)-3-Hydroxydecanoyl-[acyl-carrier-protein]:NADP+ oxidoreductase | H(+) + 3-Oxodecanoyl-[acp] + NADPH <=> (3R)-3-Hydroxydecanoyl-[acyl-carrier protein] + NADP(+) | intracellular | 1.1.1.100, 2.3.1.85, 2.3.1.86 | BTH_RS16665 or BTH_RS17385 or fabG or BTH_RS01655 or BTH_RS05920 or BTH_RS07860 or BTH_RS08180 | -
MNXR141_i: (3R)-3-Hydroxybutanoyl-[acyl-carrier-protein] hydro-lyase | H2O + trans-Dec-2-enoyl-[acp] <=> (3R)-3-Hydroxydecanoyl-[acyl-carrier protein] | intracellular | 2.3.1.85, 2.3.1.86, 4.2.1.58, 4.2.1.59, 4.2.1.60, 4.2.1.61 | fabZ | -
MNXR196_i: (3R)-3-Hydroxyoctanoyl-[acyl-carrier-protein]:NADP+ oxidoreductase | H(+) + 3-Oxooctanoyl-[acp] + NADPH <=> (3R)-3-Hydroxyoctanoyl-[acyl-carrier protein] + NADP(+) | intracellular | 1.1.1.100, 2.3.1.85, 2.3.1.86 | BTH_RS16665 or BTH_RS17385 or fabG or BTH_RS01655 or BTH_RS05920 or BTH_RS07860 or BTH_RS08180 | -
MNXR152_i: (3R)-3-Hydroxybutanoyl-[acyl-carrier-protein] hydro-lyase | H2O + trans-Oct-2-enoyl-[acp] <=> (3R)-3-Hydroxyoctanoyl-[acyl-carrier protein] | intracellular | 2.3.1.85, 2.3.1.86, 4.2.1.58, 4.2.1.59, 4.2.1.61 | fabZ | -
MNXR195_i: (3R)-3-Hydroxyhexanoyl-[acyl-carrier-protein]:NADP+ oxidoreductase | H(+) + 3-Oxohexanoyl-[acp] + NADPH <=> (R)-3-Hydroxyhexanoyl-[acp] + NADP(+) | intracellular | 1.1.1.100, 2.3.1.85, 2.3.1.86 | BTH_RS16665 or BTH_RS17385 or fabG or BTH_RS01655 or BTH_RS05920 or BTH_RS07860 or BTH_RS08180 | -
MNXR151_i: (3R)-3-Hydroxybutanoyl-[acyl-carrier-protein] hydro-lyase | H2O + trans-Hex-2-enoyl-[acp] <=> (R)-3-Hydroxyhexanoyl-[acp] | intracellular | 2.3.1.85, 2.3.1.86, 4.2.1.58, 4.2.1.59 | fabZ | -
MNXR15709_i: (3R)-3-Hydroxybutanoyl-[acyl-carrier protein]:NADP+ oxidoreductase | H(+) + acetoacetyl-[acyl-carrier protein] + NADPH <=> NADP(+) + (3R)-3-Hydroxybutanoyl-[acyl-carrier protein] | intracellular | 1.1.1.100, 2.3.1.85, 2.3.1.86 | BTH_RS16665 or BTH_RS17385 or fabG or BTH_RS01655 or BTH_RS05920 or BTH_RS07860 or BTH_RS08180 | -
MNXR7646_i: (3R)-3-Hydroxybutanoyl-[acyl-carrier-protein] hydro-lyase | H2O + But-2-enoyl-[acyl-carrier protein] <=> (3R)-3-Hydroxybutanoyl-[acyl-carrier protein] | intracellular | 4.2.1.58, 4.2.1.59 | fabZ | -
MNXR1832_i: Tetradecanoyl-[acyl-carrier protein]:malonyl-CoA C-acyltransferase(decarboxylating, oxoacyl- and enoyl-reducing and thioester-hydrolysing) | H(+) + trans-Tetradec-2-enoyl-[acp] + NADPH <=> NADP(+) + myristoyl-[acyl-carrier protein] | intracellular | 1.3.1.10, 2.3.1.85 | fabI or fabI | -
MNXR36129_i: Tetradecanoyl-[acyl-carrier protein]:malonyl-[acyl-carrier-protein] C-acyltransferase (decarboxylating) | CO(2) + 3-oxopalmitoyl-[acyl-carrier protein] + holo-[acyl-carrier protein] <=> carboxyacetyl-[acyl-carrier protein] + myristoyl-[acyl-carrier protein] | intracellular | 2.3.1.179, 2.3.1.180, 2.3.1.41, 2.3.1.85, 2.3.1.86 | fabF | -
MNXR36022_i: Acyl-[acyl-carrier-protein]:malonyl-[acyl-carrier-protein] C-acyltransferase (decarboxylating) | acetyl-[acyl-carrier protein] + carboxyacetyl-[acyl-carrier protein] <=> acetoacetyl-[acyl-carrier protein] + CO(2) + holo-[acyl-carrier protein] | intracellular | 2.3.1.179, 2.3.1.180, 2.3.1.41, 2.3.1.85, 2.3.1.86 | BTH_RS20960 or BTH_RS09885 or fabF | -
MNXR35617_i: acetyl-CoA:[acyl-carrier-protein] S-acetyltransferase | CoA + acetyl-[acyl-carrier protein] <=> acetyl-CoA(4-) + holo-[acyl-carrier protein] | intracellular | 2.3.1.179, 2.3.1.180, 2.3.1.38, 2.3.1.41, 2.3.1.85, 2.3.1.86 | BTH_RS20960 or BTH_RS09885 or MetaCyc_GJMY_1106_MONOMER or MetaCyc_GJMY_2142_MONOMER or MetaCyc_GJMY_2377_MONOMER or MetaCyc_GJMY_3306_MONOMER or MetaCyc_GJMY_5029_MONOMER | -
MNXR54913_i: dodecanoyl-[acyl-carrier-protein]:malonyl-[acyl-carrier-protein] C-acyltransferase (decarboxylating) | CO(2) + 3-Oxotetradecanoyl-[acp] + holo-[acyl-carrier protein] <=> carboxyacetyl-[acyl-carrier protein] + a dodecanoyl-[acp] | intracellular | 2.3.1.179, 2.3.1.180, 2.3.1.41, 2.3.1.85, 2.3.1.86 | fabF | -
MNXR55308_i: Dodecanoyl-[acyl-carrier protein]:malonyl-CoA C-acyltransferase(decarboxylating, oxoacyl- and enoyl-reducing) | H(+) + NADH(2-) + trans-Dodec-2-enoyl-[acp] <=> a dodecanoyl-[acp] + NAD(+) | intracellular | 1.3.1.9, 2.3.1.86 | fabI or fabI | -
MNXR55309_i: Dodecanoyl-[acyl-carrier protein]: malonyl-CoA C-acyltransferase(decarboxylating, oxoacyl- and enoyl-reducing and thioester-hydrolysing) | H(+) + trans-Dodec-2-enoyl-[acp] + NADPH <=> NADP(+) + a dodecanoyl-[acp] | intracellular | 1.3.1.10, 2.3.1.85 | fabI or fabI | -
MNXR36855_i: Dodecanoyl-[acyl-carrier-protein] hydrolase | H2O + a dodecanoyl-[acp] <=> H(+) + laurate + holo-[acyl-carrier protein] | intracellular | 3.1.2.14, 3.1.2.21 | - | -
MNXR36128_i: Decanoyl-[acyl-carrier protein]:malonyl-[acyl-carrier-protein] C-acyltransferase (decarboxylating) | CO(2) + 3-Oxododecanoyl-[acp] + holo-[acyl-carrier protein] <=> decanoyl-[acyl-carrier protein] + carboxyacetyl-[acyl-carrier protein] | intracellular | 2.3.1.179, 2.3.1.180, 2.3.1.41, 2.3.1.85, 2.3.1.86 | fabF | -
MNXR1825_i: Decanoyl-[acyl-carrier protein]:malonyl-CoA C-acyltransferase(decarboxylating, oxoacyl- and enoyl-reducing) | H(+) + NADH(2-) + trans-Dec-2-enoyl-[acp] <=> decanoyl-[acyl-carrier protein] + NAD(+) | intracellular | 1.3.1.9, 2.3.1.86 | fabI or fabI | -
MNXR1826_i: Decanoyl-[acyl-carrier protein]:malonyl-CoA C-acyltransferase(decarboxylating, oxoacyl- and enoyl-reducing and thioester-hydrolysing) | H(+) + trans-Dec-2-enoyl-[acp] + NADPH <=> decanoyl-[acyl-carrier protein] + NADP(+) | intracellular | 1.3.1.10, 2.3.1.85 | fabI or fabI | -
MNXR1848_i: Octanoyl-[acyl-carrier protein]:malonyl-CoA C-acyltransferase(decarboxylating, oxoacyl- and enoyl-reducing and thioester-hydrolysing) | H(+) + trans-Oct-2-enoyl-[acp] + NADPH <=> NADP(+) + octanoyl-[acyl-carrier protein] | intracellular | 1.3.1.10, 2.3.1.85 | fabI or fabI | -
MNXR1846_i: Hexanoyl-[acyl-carrier protein]:oxoacyl- and enoyl-reducing and thioester-hydrolysing) | H(+) + trans-Hex-2-enoyl-[acp] + NADPH <=> Hexanoyl-[acp] + NADP(+) | intracellular | 1.3.1.10, 2.3.1.85 | fabI or fabI | -
MNXR36126_i: hexanoyl-[acyl-carrier protein]:malonyl-[acyl-carrier-protein] C-acyltransferase (decarboxylating) | CO(2) + 3-Oxooctanoyl-[acp] + holo-[acyl-carrier protein] <=> carboxyacetyl-[acyl-carrier protein] + Hexanoyl-[acp] | intracellular | 2.3.1.179, 2.3.1.180, 2.3.1.41, 2.3.1.85, 2.3.1.86 | fabF | -
MNXR1845_i: Hexanoyl-[acyl-carrier protein]:malonyl-CoA C-acyltransferase(decarboxylating, oxoacyl- and enoyl-reducing) | H(+) + NADH(2-) + trans-Hex-2-enoyl-[acp] <=> Hexanoyl-[acp] + NAD(+) | intracellular | 1.3.1.9, 2.3.1.86 | fabI or fabI | -
MNXR1831_i: Tetradecanoyl-[acyl-carrier protein]:malonyl-CoA C-acyltransferase(decarboxylating, oxoacyl- and enoyl-reducing) | H(+) + NADH(2-) + trans-Tetradec-2-enoyl-[acp] <=> myristoyl-[acyl-carrier protein] + NAD(+) | intracellular | 1.3.1.9, 2.3.1.86 | fabI or fabI | -
MNXR1847_i: Octanoyl-[acyl-carrier protein]:malonyl-CoA C-acyltransferase(decarboxylating, oxoacyl- and enoyl-reducing) | H(+) + NADH(2-) + trans-Oct-2-enoyl-[acp] <=> NAD(+) + octanoyl-[acyl-carrier protein] | intracellular | 1.3.1.9, 2.3.1.86 | fabI or fabI | -
MNXR1843_i: Butyryl-[acyl-carrier protein]:malonyl-CoA C-acyltransferase(decarboxylating, oxoacyl- and enoyl-reducing) | H(+) + NADH(2-) + But-2-enoyl-[acyl-carrier protein] <=> Butyryl-[acp] + NAD(+) | intracellular | 1.3.1.9, 2.3.1.86 | fabI or fabI | -
MNXR36125_i: butyryl-[acyl-carrier protein]:malonyl-[acyl-carrier-protein] C-acyltransferase (decarboxylating) | CO(2) + 3-Oxohexanoyl-[acp] + holo-[acyl-carrier protein] <=> carboxyacetyl-[acyl-carrier protein] + Butyryl-[acp] | intracellular | 2.3.1.179, 2.3.1.180, 2.3.1.41, 2.3.1.85, 2.3.1.86 | fabF | -
MNXR1844_i: Butyryl-[acyl-carrier protein]:malonyl-CoA C-acyltransferase(decarboxylating, oxoacyl- and enoyl-reducing and thioester-hydrolysing) | H(+) + But-2-enoyl-[acyl-carrier protein] + NADPH <=> Butyryl-[acp] + NADP(+) | intracellular | 1.3.1.10 | fabI or fabI | -
MNXR36127_i: Octanoyl-[acyl-carrier protein]:malonyl-[acyl-carrier-protein] C-acyltransferase (decarboxylating) | CO(2) + 3-Oxodecanoyl-[acp] + holo-[acyl-carrier protein] <=> carboxyacetyl-[acyl-carrier protein] + octanoyl-[acyl-carrier protein] | intracellular | 2.3.1.179, 2.3.1.180, 2.3.1.41, 2.3.1.85, 2.3.1.86 | fabF | -
MNXR35619_i: Malonyl-CoA:[acyl-carrier-protein] S-malonyltransferase | CoA + carboxyacetyl-[acyl-carrier protein] <=> malonyl-CoA(5-) + holo-[acyl-carrier protein] | intracellular | 2.3.1.0, 2.3.1.39, 2.3.1.85, 2.3.1.86 | fabD or mdcH or fabD | -
MNXR358_i: Acetyl-CoA:carbon-dioxide ligase (ADP-forming) | H(+) + malonyl-CoA(5-) + ADP + phosphate <=> acetyl-CoA(4-) + ATP + bicarbonate | intracellular | 6.4.1.2 | accC or accB or BTH_RS22150 or accD or BTH_RS08585 | -
MNXR2003_i: Palmitate:CoA ligase (AMP-forming) | diphosphate(3-) + AMP + palmitoyl-CoA <=> palmitate + CoA + ATP | intracellular | 6.2.1.12, 6.2.1.3 | BTH_RS17850 or BTH_RS25100 or MetaCyc_GJMY_3628_MONOMER or MetaCyc_GJMY_5139_MONOMER or MetaCyc_GJMY_5140_MONOMER or MetaCyc_GJMY_5439_MONOMER or MetaCyc_GJMY_2531_MONOMER | -